L-phenylalanine degradation in Christiangramia aestuarii

Class: Amino-acid degradation. Proteins placed by automatic annotation (unreviewed entries).

Other members. Genes: fahA (FLP08_01715, A0A7M3SXF2)
